Taurine and hypotaurine metabolism in Lachnoclostridium sp. UBA2905 (metagenomic species pangenome msp_0829)
Subsystem of Gut microbiome atlas model msp_0829, a genome-scale metabolic model of Lachnoclostridium sp. UBA2905 (metagenomic species pangenome msp_0829). It holds 3 reactions.
The model file names no subsystems; reactions are grouped by the subsystem or pathway that their identifiers have in BiGG, VMH, KEGG or MetaCyc, so a group may be only a fragment of its pathway.

- Phosphate + Acetyl-CoA + H+ ⇌ CoA + Acetylphosphate in the cytosol. Acetyl-CoA:orthophosphate acetyltransferase (EC 2.3.1.8), no gene assigned.
- ADP + Acetylphosphate → ATP + Acetate + H+ in the cytosol. ATP:acetate phosphotransferase (EC 2.7.2.1, 2.7.2.15), no gene assigned.
- H+ + Taurine + (5-L-Glutamyl)-peptide ⇌ 5-Glutamyl-taurine + Peptide in the cytosol. (5-Glutamyl)-peptide:amino-acid 5-glutamyltransferase (EC 2.3.2.2), no gene assigned.